A KEGG organism pathway
Organism: Amaranthus tricolor (tampala) (Eukaryotes > Plants > Eudicots > Amaranth family)
Projected from a reference pathway through KEGG orthologs, so not all of it need apply to this organism.

Genes
130810627: N-glycosylase/DNA lyase OGG1 [K03660; EC 3.2.2.-, 4.2.99.18]
130825608: endonuclease III homolog 1, chloroplastic [K10773; EC 3.2.2.-, 4.2.99.18]
130798656: putative DNA glycosylase At3g47830 [K10773; EC 3.2.2.-, 4.2.99.18]
130804995: uracil-DNA glycosylase, mitochondrial [K03648; EC 3.2.2.27]
130798488: adenine DNA glycosylase isoform X1 [K03575; EC 3.2.2.31]
130814828: DNA-3-methyladenine glycosylase isoform X1 [K03652; EC 3.2.2.21]
130817458: polynucleotide 3'-phosphatase ZDP isoform X1 [K08073; EC 3.1.3.32, 2.7.1.78]
130814647: tyrosyl-DNA phosphodiesterase 1 isoform X1 [K10862; EC 3.1.4.-]
130807581: DNA polymerase lambda isoform X1 [K03512; EC 2.7.7.7, 4.2.99.-]
130799577: poly [ADP-ribose] polymerase 1 isoform X1 [K24070; EC 2.4.2.30]
130827478: poly [ADP-ribose] polymerase 2 isoform X1 [K10798, K28005; EC 2.4.2.-, 2.4.2.30]
130812598: protein ADP-ribosyltransferase PARP3 isoform X1 [K10798; EC 2.4.2.-]
130806322: poly(ADP-ribose) glycohydrolase 1 isoform X1 [K07759; EC 3.2.1.143]
130808881: poly(ADP-ribose) glycohydrolase 1-like [K07759; EC 3.2.1.143]
130800018: transcription factor bHLH140 isoform X1 [K10863; EC 3.6.1.70, 3.6.1.71, 3.6.1.72]
130805256: DNA-repair protein XRCC1 isoform X1 [K10803]
130828403: DNA polymerase delta catalytic subunit isoform X1 [K02327; EC 2.7.7.7]
130825955: DNA polymerase delta small subunit isoform X1 [K02328]
130817954: uncharacterized protein LOC130817954 isoform X1 [K03504]
130797064: uncharacterized protein LOC130797064 [K03505]
130817937: uncharacterized protein LOC130817937 [K03505]
130812613: DNA polymerase epsilon catalytic subunit A-like [K02324; EC 2.7.7.7]
130818744: DNA polymerase epsilon subunit B [K02325; EC 2.7.7.7]
130827512: DNA polymerase II subunit B4 [K02326; EC 2.7.7.7]
130826791: proliferating cell nuclear antigen [K04802]
130814045: proliferating cell nuclear antigen [K04802]
130803530: proliferating cell nuclear antigen-like [K04802]
130821387: replication factor C subunit 1 [K10754]
130806884: replication factor C subunit 2 [K10755]
130826174: replication factor C subunit 2 [K10755]
130818724: replication factor C subunit 3 [K10756]
130811078: replication factor C subunit 3 [K10756]
130823138: flap endonuclease 1 [K04799; EC 3.1.-.-]
130805877: DNA ligase 1 [K10747; EC 6.5.1.1, 6.5.1.6, 6.5.1.7]
130812495: formamidopyrimidine-DNA glycosylase isoform X1 [K10563; EC 3.2.2.23, 4.2.99.18]
130821633: DNA-3-methyladenine glycosylase 1 [K01247; EC 3.2.2.21]
130806390: uncharacterized protein LOC130806390 isoform X1 [K01246; EC 3.2.2.20]
130807500: uncharacterized protein LOC130807500 [K01246; EC 3.2.2.20]
130801212: uncharacterized protein LOC130801212 [K01246; EC 3.2.2.20]
130826158: DNA-(apurinic or apyrimidinic site) endonuclease, chloroplastic isoform X1 [K01142; EC 3.1.11.2]
130826144: DNA polymerase I B, chloroplastic/mitochondrial-like isoform X1 [K02335; EC 2.7.7.7]
130827320: DNA polymerase I B, chloroplastic/mitochondrial-like [K02335; EC 2.7.7.7]

This pathway is Base excision repair - Amaranthus tricolor (tampala).
KEGG pathway atri03410
Class: Genetic Information Processing > Replication and repair

Base excision repair (BER) is the predominant DNA damage repair pathway for the processing of small base lesions, derived from oxidation and alkylation damages. BER is normally defined as DNA repair initiated by lesion-specific DNA glycosylases and completed by either of the two sub-pathways: short-patch BER where only one nucleotide is replaced and long-patch BER where 2-13 nucleotides are replaced. Each sub-pathway of BER relies on the formation of protein complexes that assemble at the site of the DNA lesion and facilitate repair in a coordinated fashion. This process of complex formation appears to provide an increase in specificity and efficiency to the BER pathway, thereby facilitating the maintenance of genome integrity by preventing the accumulation of highly toxic repair intermediates.
